Organism: Marchantia polymorpha
Source: MapMan bin assignment (PLAZA 5.0)

Polymerase activities (19):
Mapoly0003s0096, Mapoly0003s0142, Mapoly0003s0152, Mapoly0004s0042, Mapoly0005s0038, Mapoly0006s0285, Mapoly0007s0198, Mapoly0008s0219, Mapoly0021s0016, Mapoly0027s0128, Mapoly0031s0123, Mapoly0051s0110, Mapoly0061s0053, Mapoly0068s0043, Mapoly0073s0014, Mapoly0091s0082, Mapoly0120s0021, Mapoly0125s0038, Mapoly0154s0018

Transcriptional regulation (19):
Mapoly0007s0012, Mapoly0002s0171, Mapoly0118s0031, Mapoly0214s0004, Mapoly0053s0087, Mapoly0009s0187, Mapoly0015s0200, Mapoly0042s0040, Mapoly0007s0213, Mapoly0216s0005, Mapoly0001s0533, Mapoly0029s0044, Mapoly0007s0071, Mapoly0004s0173, Mapoly0073s0074, Mapoly0002s0047, Mapoly0006s0185, Mapoly0175s0009, Mapoly0036s0122

MapMan bin: RNA biosynthesis > organelle machinery
Identifier: 15.6
Parent bin: RNA biosynthesis
Child terms with annotated genes: RNA biosynthesis > organelle machinery > RNA polymerase activities (19); RNA biosynthesis > organelle machinery > transcriptional regulation (19)
